A KEGG organism pathway
Organism: Erwinia billingiae (Prokaryotes > Bacteria > Enterobacteria > Erwinia)
Derived from the reference map by orthology, which does not show that the pathway is active here.

[Reaction sequence 1]
(1) Acetyl-CoA + Oxaloacetate <=> Citrate. Citrate + CoA <=> Acetyl-CoA + H2O + Oxaloacetate (R00351, EC 2.3.3.1). Catalysed by citrate synthase: gltA (EbC_12940).
(2) Citrate <=> cis-Aconitate. Citrate <=> cis-Aconitate + H2O (R01325, EC 4.2.1.3). Catalysed by aconitate hydratase: acnA (EbC_23630); aconitate hydratase 2 / 2-methylisocitrate dehydratase: acnB (EbC_07510).
(3) cis-Aconitate <=> Isocitrate. Isocitrate <=> cis-Aconitate + H2O (R01900, EC 4.2.1.3). Catalysed by aconitate hydratase: acnA; aconitate hydratase 2 / 2-methylisocitrate dehydratase: acnB.
(4) Isocitrate => Glyoxylate. Isocitrate <=> Succinate + Glyoxylate (R00479, EC 4.1.3.1). Catalysed by isocitrate/methylisocitrate lyase: aceA (EbC_02830).
(5) Acetyl-CoA + Glyoxylate <=> (S)-Malate. (S)-Malate + CoA <=> Acetyl-CoA + H2O + Glyoxylate (R00472, EC 2.3.3.9). Catalysed by malate synthase: aceB (EbC_02820).
(6) (S)-Malate <=> Oxaloacetate. (S)-Malate + NAD+ <=> Oxaloacetate + NADH + H+ (R00342, EC 1.1.1.37). Catalysed by malate dehydrogenase: mdh (EbC_40570).

[Further reactions]
  2-Phosphoglycolate => Glycolate. 2-Phosphoglycolate + H2O <=> Glycolate + Orthophosphate (R01334, EC 3.1.3.18). Catalysed by phosphoglycolate phosphatase: gph (EbC_41850).
  Hydrogen peroxide => Oxygen. 2 Hydrogen peroxide <=> Oxygen + 2 H2O (R00009, EC 1.11.1.6). Catalysed by catalase: katE (EbC_30470), katE (EbC_18710), EbC_22180.
  Glycine => L-Serine. 5,10-Methylenetetrahydrofolate + Glycine + H2O <=> Tetrahydrofolate + L-Serine (R00945, EC 2.1.2.1). Catalysed by glycine hydroxymethyltransferase: glyA (EbC_33940).
  Hydroxypyruvate => D-Glycerate. D-Glycerate + NAD+ <=> Hydroxypyruvate + NADH + H+ (R01388, EC 1.1.1.81). Catalysed by glyoxylate/hydroxypyruvate/2-ketogluconate reductase: tkrA (EbC_45500); glyoxylate/hydroxypyruvate reductase: EbC_26190, EbC_28150, EbC_28270.
  Hydroxypyruvate => D-Glycerate. D-Glycerate + NADP+ <=> Hydroxypyruvate + NADPH + H+ (R01392, EC 1.1.1.79, 1.1.1.81). Catalysed by glyoxylate/hydroxypyruvate/2-ketogluconate reductase: tkrA; glyoxylate/hydroxypyruvate reductase: EbC_26190, EbC_28150, EbC_28270.
  Glycine => Ammonia. Glycine + Tetrahydrofolate + NAD+ <=> 5,10-Methylenetetrahydrofolate + Ammonia + CO2 + NADH + H+ (R01221, EC 1.4.1.27). Catalysed by glycine cleavage system P protein (glycine dehydrogenase): gcvP1 (EbC_36400); dihydrolipoyl dehydrogenase: lpdA (EbC_07500); glycine cleavage system T protein (aminomethyltransferase): gcvT (EbC_36420); glycine cleavage system H protein: gcvH (EbC_36410).
  Oxalate => Formate. Oxalate <=> Formate + CO2 (R00522, EC 4.1.1.2). Catalysed by oxalate decarboxylase: oxdD (EbC_38010).
  Formate <=> CO2. Formate + NAD+ <=> H+ + CO2 + NADH (R00519, EC 1.17.1.9). Catalysed by formate dehydrogenase major subunit: fdoG (EbC_45340), fdoG (EbC_45350); formate dehydrogenase iron-sulfur subunit: fdoH (EbC_45360); formate dehydrogenase subunit gamma: fdoI (EbC_45370).
  Glycolaldehyde <=> Glycolate. Glycolaldehyde + NAD+ + H2O <=> Glycolate + NADH + H+ (R01333, EC 1.2.1.21). Catalysed by lactaldehyde dehydrogenase / glycolaldehyde dehydrogenase: aldA (EbC_20310).
  Glycolate <=> Glyoxylate. Glycolate + NADP+ <=> Glyoxylate + NADPH + H+ (R00465, EC 1.1.1.79). Catalysed by glyoxylate/hydroxypyruvate/2-ketogluconate reductase: tkrA; glyoxylate/hydroxypyruvate reductase: EbC_26190, EbC_28150, EbC_28270.
  L-Glutamate => L-Glutamine. ATP + L-Glutamate + Ammonia <=> ADP + Orthophosphate + L-Glutamine (R00253, EC 6.3.1.2). Catalysed by glutamine synthetase: glnA (EbC_00320), EbC_17280.
  Hydroxypyruvate <=> 2-Hydroxy-3-oxopropanoate (R01394, EC 5.3.1.22). Catalysed by hydroxypyruvate isomerase: EbC_06310.
  D-Glycerate <=> 2-Hydroxy-3-oxopropanoate. D-Glycerate + NAD+ <=> 2-Hydroxy-3-oxopropanoate + NADH + H+ (R01745, EC 1.1.1.60). Catalysed by 2-hydroxy-3-oxopropionate reductase: EbC_35510.
  D-Glycerate <=> 2-Hydroxy-3-oxopropanoate. D-Glycerate + NADP+ <=> 2-Hydroxy-3-oxopropanoate + NADPH + H+ (R01747, EC 1.1.1.60). Catalysed by 2-hydroxy-3-oxopropionate reductase: EbC_35510.
  D-Glycerate => 2-Phospho-D-glycerate. D-Glycerate + ATP <=> 2-Phospho-D-glycerate + ADP (R08572, EC 2.7.1.165). Catalysed by glycerate 2-kinase: garK (EbC_35500); glycerate 2-kinase: ttuD (EbC_44850).
  Acetate => Acetyl-CoA. ATP + Acetate + CoA <=> AMP + Diphosphate + Acetyl-CoA (R00235, EC 6.2.1.1). Catalysed by acetyl-CoA synthetase: acs (EbC_03640).
  4-Hydroxy-2-oxoglutarate <=> Pyruvate + Glyoxylate (R00470, EC 4.1.3.42). Catalysed by 2-dehydro-3-deoxyphosphogluconate aldolase / (4S)-4-hydroxy-2-oxoglutarate aldolase: EbC_24950.
  N-Formylderivatives => Formate. N-Formyl-L-glutamate + H2O <=> Formate + L-Glutamate (R00525, EC 3.5.1.68). Catalysed by N-formylglutamate deformylase: hutG (EbC_14190).
  N-Formylderivatives => Formate. 10-Formyltetrahydrofolate + H2O <=> Formate + Tetrahydrofolate (R00944, EC 3.5.1.10). Catalysed by formyltetrahydrofolate deformylase: purU (EbC_24100).
  Ethylene glycol <=> Glycolaldehyde. Ethylene glycol + NAD+ <=> Glycolaldehyde + NADH + H+ (R01781, EC 1.1.1.77). Catalysed by lactaldehyde reductase: fucO (EbC_38970).
  meso-Tartaric acid <=> 2-Hydroxy-3-oxosuccinate. meso-Tartaric acid + NAD+ <=> 2-Hydroxy-3-oxosuccinate + NADH + H+ (R02545, EC 1.1.1.93). Catalysed by tartrate dehydrogenase/decarboxylase / D-malate dehydrogenase: ttuC\' (EbC_44840).
  (R,R)-Tartaric acid <=> 2-Hydroxy-3-oxosuccinate. (R,R)-Tartaric acid + NAD+ <=> 2-Hydroxy-3-oxosuccinate + NADH + H+ (R06180, EC 1.1.1.93). Catalysed by tartrate dehydrogenase/decarboxylase / D-malate dehydrogenase: ttuC\'.

This pathway is Glyoxylate and dicarboxylate metabolism - Erwinia billingiae.
KEGG pathway ebi00630
Class: Metabolism > Carbohydrate metabolism

[Modules complete in this genome]
  Glyoxylate cycle (M00012)
  Glycine cleavage system (M00621)
